Pentose phosphate pathway in Anaplasma phagocytophilum HZ

Genome GCF_000013125.1 (Alphaproteobacteria); 4 of 8 orthologous groups present.

- Rpe, Ribulose-5-phosphate 3-epimerase (COG0036; EC 5.1.3.1): APH_RS00010 (WP_101631126.1, 239 aa)
- RpiB, Ribose 5-phosphate isomerase B (COG0698; EC 5.3.1.6): APH_RS02685 (WP_044108188.1, 145 aa)
- TktA, Transketolase (COG0021; EC 2.2.1.1): APH_RS01480 (WP_020848834.1, 667 aa)
- TalB, Transaldolase (COG0176; EC 2.2.1.2): APH_RS02150 (WP_011450613.1, 218 aa)
Not found in this genome: Zwf (COG0364), Pgl (COG0363), Gnd (COG0362), RpiA (COG0120)
